Pathway: Tryptophan metabolism - Mycolicibacterium aichiense
KEGG pathway maic00380
Organism: Mycolicibacterium aichiense (Prokaryotes > Bacteria > Actinomycetota > Mycolicibacterium)
The steps and any description are KEGG's general ones. This genome's genes are matched to them by orthology.
Class: Metabolism > Amino acid metabolism

[Reactions]
  3-Hydroxyanthranilate => Cinnavalininate. 2 3-Hydroxyanthranilate + 4 Oxygen <=> Cinnavalininate + 2 Superoxide + 2 Hydrogen peroxide + 2 H+ (R02670, EC 1.11.1.21, 1.11.1.6). Catalysed by catalase: MAIC_03540, MAIC_14190, MAIC_22460; catalase-peroxidase: katG2 (MAIC_28010).
  Indole-3-acetaldehyde => Indole-3-acetate. Indole-3-acetaldehyde + NAD+ + H2O <=> Indole-3-acetate + NADH + H+ (R02678, EC 1.2.1.3). Catalysed by aldehyde dehydrogenase (NAD+): MAIC_06520, MAIC_07790, MAIC_10120, MAIC_29280, MAIC_30340, MAIC_34040, MAIC_38330, MAIC_41100, MAIC_53250, MAIC_54670.
  (Indol-3-yl)acetamide => Indole-3-acetate. (Indol-3-yl)acetamide + H2O <=> Indole-3-acetate + Ammonia (R03096, EC 3.5.1.4). Catalysed by amidase: amiC (MAIC_18790), MAIC_28350, amiA2 (MAIC_35260), amiB2 (MAIC_40510).
  3-Indoleacetonitrile => (Indol-3-yl)acetamide. (Indol-3-yl)acetamide <=> 3-Indoleacetonitrile + H2O (R04020, EC 4.2.1.84). Catalysed by nitrile hydratase subunit alpha: nthA (MAIC_45030), MAIC_51020; nitrile hydratase subunit beta: MAIC_45040, nthB (MAIC_51030).
  3-Hydroxykynurenamine => 4,8-Dihydroxyquinoline. 3-Hydroxykynurenamine + Oxygen <=> 4,8-Dihydroxyquinoline + Ammonia + Hydrogen peroxide (R04907, EC 1.4.3.4). Catalysed by monoamine oxidase: MAIC_02990, aofH (MAIC_14630), MAIC_36520.
  2-Oxoadipate => Glutaryl-CoA. 2-Oxoadipate + CoA + NAD+ <=> Glutaryl-CoA + CO2 + NADH + H+ (R01933, EC 1.2.1.-). Catalysed by dihydrolipoyl dehydrogenase: lpdA (MAIC_49170).
  Glutaryl-CoA => Crotonoyl-CoA. Glutaryl-CoA + Electron-transferring flavoprotein <=> Crotonoyl-CoA + Reduced electron-transferring flavoprotein + CO2 (R02488, EC 1.3.8.6). Catalysed by glutaryl-CoA dehydrogenase: MAIC_52460.
  Crotonoyl-CoA => (S)-3-Hydroxybutanoyl-CoA. (S)-3-Hydroxybutanoyl-CoA <=> Crotonoyl-CoA + H2O (R03026, EC 4.2.1.17). Catalysed by enoyl-CoA hydratase: echA8 (MAIC_44260), MAIC_37070, MAIC_24270, echA17 (MAIC_17160); 3-hydroxyacyl-CoA dehydrogenase / enoyl-CoA hydratase / 3-hydroxybutyryl-CoA epimerase: fadB (MAIC_08100).
  (S)-3-Hydroxybutanoyl-CoA => Acetoacetyl-CoA. (S)-3-Hydroxybutanoyl-CoA + NAD+ <=> Acetoacetyl-CoA + NADH + H+ (R01975, EC 1.1.1.35). Catalysed by 3-hydroxyacyl-CoA dehydrogenase / enoyl-CoA hydratase / 3-hydroxybutyryl-CoA epimerase: fadB.
  Acetoacetyl-CoA => Acetyl-CoA. 2 Acetyl-CoA <=> CoA + Acetoacetyl-CoA (R00238, EC 2.3.1.9). Catalysed by acetyl-CoA C-acetyltransferase: fadA6 (MAIC_05330), MAIC_05620, MAIC_05900, MAIC_07450, MAIC_07690, fadA (MAIC_08090), MAIC_09010, MAIC_09450, MAIC_12250, MAIC_29250, MAIC_38130, MAIC_38300, MAIC_39200, MAIC_41130, MAIC_44220, MAIC_52990.
  5-Hydroxykynurenamine => 4,6-Dihydroxyquinoline. 5-Hydroxykynurenamine + H2O + Oxygen <=> 4,6-Dihydroxyquinoline + Ammonia + Hydrogen peroxide + H2O (R04908, EC 1.4.3.4). Catalysed by monoamine oxidase: MAIC_02990, aofH, MAIC_36520.
  Serotonin => 5-Hydroxyindoleacetaldehyde. Serotonin + H2O + Oxygen <=> 5-Hydroxyindoleacetaldehyde + Ammonia + Hydrogen peroxide (R02908, EC 1.4.3.4). Catalysed by monoamine oxidase: MAIC_02990, aofH, MAIC_36520.
  5-Hydroxyindoleacetaldehyde => 5-Hydroxyindoleacetate. 5-Hydroxyindoleacetaldehyde + NAD+ + H2O <=> 5-Hydroxyindoleacetate + H+ + NADH (R04903, EC 1.2.1.3). Catalysed by aldehyde dehydrogenase (NAD+): MAIC_06520, MAIC_07790, MAIC_10120, MAIC_29280, MAIC_30340, MAIC_34040, MAIC_38330, MAIC_41100, MAIC_53250, MAIC_54670.
  Tryptamine => Indole-3-acetaldehyde. Tryptamine + H2O + Oxygen <=> Indole-3-acetaldehyde + Ammonia + Hydrogen peroxide (R02173, EC 1.4.3.4). Catalysed by monoamine oxidase: MAIC_02990, aofH, MAIC_36520.
